Peptidoglycan biosynthesis in Pararobbsia silviterrae

Class: Cell wall biogenesis. Proteins placed by automatic annotation (unreviewed entries).

Member: D-alanine--D-alanine ligase (EC 6.3.2.4). Genes: ddl (D7S86_21065, A0A494XLT2)
  2 D-alanine + ATP = D-alanyl-D-alanine + ADP + phosphate + H(+) [RHEA:11224]
Member: UDP-N-acetylmuramate dehydrogenase (EC 1.3.1.98). Genes: murB (D7S86_21855, A0A494XCX2)
  UDP-N-acetyl-alpha-D-muramate + NADP(+) = UDP-N-acetyl-3-O-(1-carboxyvinyl)-alpha-D-glucosamine + NADPH + H(+) [RHEA:12248]
Member: glutamate racemase (EC 5.1.1.3). Genes: murI (D7S86_06290, A0A494YC68)
  L-glutamate = D-glutamate [RHEA:12813]
Member: UDP-N-acetylmuramoyl-L-alanine--D-glutamate ligase (EC 6.3.2.9). Genes: murD (D7S86_21045, A0A494XD25)
  UDP-N-acetyl-alpha-D-muramoyl-L-alanine + D-glutamate + ATP = UDP-N-acetyl-alpha-D-muramoyl-L-alanyl-D-glutamate + ADP + phosphate + H(+) [RHEA:16429]
Member: UDP-N-acetylglucosamine 1-carboxyvinyltransferase (EC 2.5.1.7). Genes: murA (D7S86_25710, A0A494XC73)
  phosphoenolpyruvate + UDP-N-acetyl-alpha-D-glucosamine = UDP-N-acetyl-3-O-(1-carboxyvinyl)-alpha-D-glucosamine + phosphate [RHEA:18681]
Member: UDP-N-acetylmuramate--L-alanine ligase (EC 6.3.2.8). Genes: murC (D7S86_21060, A0A494XF54)
  UDP-N-acetyl-alpha-D-muramate + L-alanine + ATP = UDP-N-acetyl-alpha-D-muramoyl-L-alanine + ADP + phosphate + H(+) [RHEA:23372]
Member: UDP-N-acetylmuramoyl-L-alanyl-D-glutamate--2,6-diaminopimelate ligase (EC 6.3.2.13). Genes: murE (D7S86_21030, A0A494XDC3)
  UDP-N-acetyl-alpha-D-muramoyl-L-alanyl-D-glutamate + meso-2,6-diaminopimelate + ATP = UDP-N-acetyl-alpha-D-muramoyl-L-alanyl-gamma-D-glutamyl-meso-2,6-diaminopimelate + ADP + phosphate + H(+) [RHEA:23676]
Member: peptidoglycan glycosyltransferase (EC 2.4.99.28). Genes: D7S86_25570 (A0A494X4T1), mtgA (D7S86_21335, A0A494XD46), ftsW (D7S86_21050, A0A494XDW1), D7S86_14500 (A0A494Y0J5), rodA (D7S86_01185, A0A494YCY8)
  [GlcNAc-(1->4)-Mur2Ac(oyl-L-Ala-gamma-D-Glu-L-Lys-D-Ala-D-Ala)](n)-di-trans,octa-cis-undecaprenyl diphosphate + beta-D-GlcNAc-(1->4)-Mur2Ac(oyl-L-Ala-gamma-D-Glu-L-Lys-D-Ala-D-Ala)-di-trans,octa-cis-undecaprenyl diphosphate = [GlcNAc-(1->4)-Mur2Ac(oyl-L-Ala-gamma-D-Glu-L-Lys-D-Ala-D-Ala)](n+1)-di-trans,octa-cis-undecaprenyl diphosphate + di-trans,octa-cis-undecaprenyl diphosphate + H(+) [RHEA:23708]
Member: UDP-N-acetylmuramoyl-tripeptide--D-alanyl-D-alanine ligase (EC 6.3.2.10). Genes: murF (D7S86_21035, A0A494XK36)
  D-alanyl-D-alanine + UDP-N-acetyl-alpha-D-muramoyl-L-alanyl-gamma-D-glutamyl-meso-2,6-diaminopimelate + ATP = UDP-N-acetyl-alpha-D-muramoyl-L-alanyl-gamma-D-glutamyl-meso-2,6-diaminopimeloyl-D-alanyl-D-alanine + ADP + phosphate + H(+) [RHEA:28374]
Member: phospho-N-acetylmuramoyl-pentapeptide-transferase (EC 2.7.8.13). Genes: mraY (D7S86_21040, A0A494XD06)
  UDP-N-acetyl-alpha-D-muramoyl-L-alanyl-gamma-D-glutamyl-meso-2,6-diaminopimeloyl-D-alanyl-D-alanine + di-trans,octa-cis-undecaprenyl phosphate = di-trans,octa-cis-undecaprenyl diphospho-N-acetyl-alpha-D-muramoyl-L-alanyl-D-glutamyl-meso-2,6-diaminopimeloyl-D-alanyl-D-alanine + UMP [RHEA:28386]
Member: undecaprenyldiphospho-muramoylpentapeptide beta-N-acetylglucosaminyltransferase (EC 2.4.1.227). Genes: murG (D7S86_21055, A0A494XFQ1)
  di-trans,octa-cis-undecaprenyl diphospho-N-acetyl-alpha-D-muramoyl-L-alanyl-D-glutamyl-meso-2,6-diaminopimeloyl-D-alanyl-D-alanine + UDP-N-acetyl-alpha-D-glucosamine = di-trans,octa-cis-undecaprenyl diphospho-[N-acetyl-alpha-D-glucosaminyl-(1->4)]-N-acetyl-alpha-D-muramoyl-L-alanyl-D-glutamyl-meso-2,6-diaminopimeloyl-D-alanyl-D-alanine + UDP + H(+) [RHEA:31227]
Other members. Genes: ftsI (D7S86_21025, A0A494XCB2), murJ (D7S86_21880, A0A494XFK4), D7S86_20375 (A0A494XNF6), D7S86_02230 (A0A494Y7U3), mrdA (D7S86_01180, A0A494YEU2)
